Lysine degradation in Listeria welshimeri serovar 6b (strain ATCC 35897 / DSM 20650 / SLCC5334)
Subsystem of Path2Models BMID000000140329, a genome-scale metabolic model of Listeria welshimeri serovar 6b (strain ATCC 35897 / DSM 20650 / SLCC5334). It holds 4 reactions and 4 genes.
The model assigns no subsystems; reactions are grouped by the KEGG pathway of their KEGG reaction, so a group may be only a fragment of its pathway. Arrows are two-way because the pipeline did not curate directions.

reaction | equation | compartment | EC | gene rule | PMID
MNXR341_i: Acetyl-CoA:acetyl-CoA C-acetyltransferase | CoA + acetoacetyl-CoA(4-) ⇌ 2 acetyl-CoA(4-) | intracellular | 2.3.1.16, 2.3.1.9 | lwe1431 | -
MNXR15177_i: D-Lysine:2-oxocarboxylate aminotransferase | a 2-oxocarboxylate + D-lysinium(1+) ⇌ a D-amino acid + 6-amino-2-oxohexanoic acid zwitterion | intracellular | 2.6.1.21 | lwe1635 | -
MNXR3346_i: L-lysine carboxy-lyase (cadaverine-forming) | H(+) + L-lysinium(1+) ⇌ CO(2) + cadaverine | intracellular | 4.1.1.18 | lwe2643 or MetaCyc_GI5X_2726_MONOMER | -
MNXR1863_i: (S)-3-Hydroxybutanoyl-CoA hydro-lyase | H2O + crotonoyl-CoA(4-) ⇌ (S)-3-hydroxybutanoyl-CoA(4-) | intracellular | 4.2.1.-, 4.2.1.116, 4.2.1.17, 4.2.1.55 | - | -